Cytosolic glycolysis

Organism: Salvia hispanica
Source: Plant Reactome R-SHI-1119570; GO: glycolytic process (GO:0006096)

Inferred computationally, by protein orthology, from the curated rice pathway; names of forms and residue numbers follow that pathway's proteins.

Parent pathway: Carbohydrate metabolism

Steps (the source gives no order):

Step 1. alpha-D-glucose 6-phosphate <=> fructose-6-phosphate [cytosol]
Equation: G6P => Fru(6)P
Location: cytosol
Catalysed by: glucose 6-phosphate isomerases, glucose-6-phosphate isomerase activity (EC 5.3.1.9)
Where:
  G6P = alpha-D-glucose 6-phosphate(2-)
  Fru(6)P = beta-D-fructofuranose 6-phosphate(2-)
  glucose 6-phosphate isomerases = any of g22347
Follows, from another pathway: Phosphoglucomutase (in Starch biosynthesis)

Step 2. Fructose 1,6-bisphosphate <=> dihydroxyacetone phosphate + glyceraldehyde 3-phosphate [cytosol]
Equation: F1,6PP => DHAP + GA3P
Location: cytosol
Catalysed by: fructose-bisphosphate aldolase, fructose-bisphosphate aldolase activity (EC 4.1.2.13)
Where:
  F1,6PP = beta-D-fructofuranose 1,6-bisphosphate(4-)
  DHAP = glycerone phosphate(2-)
  GA3P = D-glyceraldehyde 3-phosphate(2-)
  fructose-bisphosphate aldolase = any of Homologues of fructose-bisphospate aldolase (LOC_OS01G67860.1)
  Homologues of fructose-bisphospate aldolase (LOC_OS01G67860.1) = any of g6084, g41111, g15168
Leads on, in another pathway, to: Fructose-bisphosphatase (in Calvin cycle); D-glyceraldehyde 3-phosphate <=> dihydroxyacetone phosphate (in Calvin cycle)

Step 3. 1,3-bisphospho-D-glycerate + ADP <=> 3-phosphoglycerate + ATP [cytosol]
Equation: 1,3BPG + ADP => 3PG + ATP
Location: cytosol
Catalysed by: phosphoglycerate kinase, phosphoglycerate kinase activity (EC 2.7.2.3)
Where:
  1,3BPG = 3-phosphonato-D-glyceroyl phosphate(4-)
  3PG = 3-phosphonato-D-glycerate(3-)
  phosphoglycerate kinase = any of Homologues of phosphoglycerate kinase (LOC_OS02G07260.1)
  Homologues of phosphoglycerate kinase (LOC_OS02G07260.1) = any of g34440, g47786
Leads on, in another pathway, to: Glyceraldehyde-3-phosphate dehydrogenase (NAD(P)) (phosphorylating) (in Calvin cycle)

Members (6): g15168, g22347, g34440, g41111, g47786, g6084